One subsystem of EMBL GEMs Mucilaginibacter paludis DSM 18603, a genome-scale metabolic model of Mucilaginibacter paludis DSM 18603: 25 reactions and 18 genes.
The model file names no subsystems; reactions are grouped by the subsystem or pathway that their identifiers have in BiGG, VMH, KEGG or MetaCyc, so a group may be only a fragment of its pathway.

reaction | equation | compartment | EC | gene rule | PMID
D-alanine-D-alanine dipeptidase | D-Alanyl-D-alanine + H2O → 2 D-Alanine | cytosol | 3.4.13.22 | WP_008507061.1 | -
Murein D,D-endopeptidase (murein5px4p) (periplasm) | H2O + Two disacharide linked murein units, pentapeptide crosslinked tetrapeptide (A2pm->D-ala) (middle of chain) → Two linked disacharide pentapeptide and tetrapeptide murein units (uncrosslinked, middle of chain) | periplasm | - | WP_008505450.1 | -
Murein D,D-endopeptidase (murein4px4px4p) (periplasm) | H2O + Three disacharide linked murein units (tetrapeptide crosslinked tetrapeptide (A2pm->D-ala) & tetrapeptide corsslinked tetrapeptide (A2pm->D-ala)) (middle of chain) → Three disacharide linked murein units (tetrapeptide crosslinked tetrapeptide (A2pm->D-ala), one uncrosslinked tetrapaptide) (middle of chain) | periplasm | - | WP_008505450.1 | -
Murein lytic transglycosylase (murein4px4p4p) (periplasm) | Three disacharide linked murein units (tetrapeptide crosslinked tetrapeptide (A2pm->D-ala), one uncrosslinked tetrapaptide) (middle of chain) → N-Acetyl-D-glucosamine(anhydrous)N-Acetylmuramyl-tetrapeptide + Two disacharide linked murein units, tetrapeptide corsslinked tetrapeptide (A2pm->D-ala) (middle of chain) | periplasm | - | WP_008509130.1 | -
GlcNAc-anhMurNAc tetrapeptide transport in via proton symport (periplasm) | N-Acetyl-D-glucosamine(anhydrous)N-Acetylmuramyl-tetrapeptide [periplasm] + H+ [periplasm] → N-Acetyl-D-glucosamine(anhydrous)N-Acetylmuramyl-tetrapeptide [cytosol] + H+ [cytosol] | several | - | - | -
N-Acetyl-D-glucosamine(anhydrous)N-Acetylmuramyl-tetrapeptide amidase | N-Acetyl-D-glucosamine(anhydrous)N-Acetylmuramyl-tetrapeptide + H2O → L-alanine-D-glutamate-meso-2,6-diaminoheptanedioate-D-alanine + N-Acetyl-D-glucosamine(anhydrous)N-Acetylmuramic acid | cytosol | - | WP_008506972.1 or WP_050982204.1 | -
Tetrapeptide L,D-carboxypeptidase | L-alanine-D-glutamate-meso-2,6-diaminoheptanedioate-D-alanine + H2O → L-alanine-D-glutamate-meso-2,6-diaminoheptanedioate + D-Alanine | cytosol | - | WP_008508168.1 or WP_008512343.1 | -
UDP-N-acetylmuramate:L-alanyl-gamma-D-glutamyl-meso-diaminopimelate ligase | L-alanine-D-glutamate-meso-2,6-diaminoheptanedioate + ATP + UDP-N-acetylmuramate → ADP + H+ + Phosphate + UDP-N-acetylmuramoyl-L-alanyl-D-gamma-glutamyl-meso-2,6-diaminopimelate | cytosol | - | WP_008510423.1 | -
UDP-N-acetylmuramate:L-alanyl-gamma-D-glutamyl-meso-diaminopimelate-D-alanine ligase | L-alanine-D-glutamate-meso-2,6-diaminoheptanedioate-D-alanine + ATP + UDP-N-acetylmuramate → ADP + H+ + Phosphate + UDP-N-acetylmuramoyl-L-alanyl-D-gamma-glutamyl-meso-2,6-diaminopimelate-D-alanine | cytosol | - | WP_008510423.1 | -
UDP-N-acetylmuramoyl-L-alanyl-D-gamma-glutamyl-meso-2,6-diaminopimelate-D-alanine L,D-carboxypeptidase | H2O + UDP-N-acetylmuramoyl-L-alanyl-D-gamma-glutamyl-meso-2,6-diaminopimelate-D-alanine → D-Alanine + UDP-N-acetylmuramoyl-L-alanyl-D-gamma-glutamyl-meso-2,6-diaminopimelate | cytosol | - | WP_008508168.1 or WP_008512343.1 | -
N-Acetyl-D-glucosamine(anhydrous)N-Acetylmuramyl beta -1,4-N-acetylglucosaminidase | N-Acetyl-D-glucosamine(anhydrous)N-Acetylmuramic acid + H2O → N-Acetyl-D-glucosamine + 1,6-anhydrous-N-Acetylmuramate | cytosol | - | - | -
N-acetylglucosamine kinase | N-Acetyl-D-glucosamine + ATP → N-Acetyl-D-glucosamine 6-phosphate + ADP + H+ | cytosol | 2.7.1.59 | - | -
1,6-anhydrous-N-Acetylmuramate kinase | 1,6-anhydrous-N-Acetylmuramate + ATP + H2O → N-acetylmuramate 6-phosphate + ADP + H+ | cytosol | - | WP_008509534.1 | -
N-Acetyl-D-glucosamine(anhydrous)N-Acetylmuramyl-tetrapeptide L,D-carboxypeptidase | N-Acetyl-D-glucosamine(anhydrous)N-Acetylmuramyl-tetrapeptide + H2O → D-Alanine + N-Acetyl-D-glucosamine(anhydrous)N-Acetylmuramyl-tripeptide | cytosol | - | WP_008508168.1 or WP_008512343.1 | -
N-Acetyl-D-glucosamine(anhydrous)N-Acetylmuramyl-tripeptide amidase | N-Acetyl-D-glucosamine(anhydrous)N-Acetylmuramyl-tripeptide + H2O → L-alanine-D-glutamate-meso-2,6-diaminoheptanedioate + N-Acetyl-D-glucosamine(anhydrous)N-Acetylmuramic acid | cytosol | - | WP_008506972.1 or WP_050982204.1 | -
N-Acetyl-D-glucosamine(anhydrous)N-Acetylmuramyl-tetrapeptide beta -1,4-N-acetylglucosaminidase | N-Acetyl-D-glucosamine(anhydrous)N-Acetylmuramyl-tetrapeptide + H2O → N-Acetyl-D-glucosamine + 1,6-anhydrous-N-Acetylmuramyl-tetrapeptide | cytosol | - | - | -
Anhydrous-N-Acetylmuramyl-tetrapeptide amidase | 1,6-anhydrous-N-Acetylmuramyl-tetrapeptide + H2O → L-alanine-D-glutamate-meso-2,6-diaminoheptanedioate-D-alanine + 1,6-anhydrous-N-Acetylmuramate | cytosol | - | WP_008506972.1 or WP_050982204.1 | -
Anhydrous-N-Acetylmuramyl-tetrapeptide L,D-carboxypeptidase | 1,6-anhydrous-N-Acetylmuramyl-tetrapeptide + H2O → D-Alanine + 1,6-anhydrous-N-Acetylmuramyl-tripeptide | cytosol | - | WP_008508168.1 or WP_008512343.1 | -
Anhydrous-N-Acetylmuramyl-tripeptide amidase | 1,6-anhydrous-N-Acetylmuramyl-tripeptide + H2O → L-alanine-D-glutamate-meso-2,6-diaminoheptanedioate + 1,6-anhydrous-N-Acetylmuramate | cytosol | - | WP_008506972.1 or WP_050982204.1 | -
Murein D,D-endopeptidase (murein4px4p) (periplasm) | H2O + Two disacharide linked murein units, tetrapeptide corsslinked tetrapeptide (A2pm->D-ala) (middle of chain) → Two linked disacharide tetrapeptide murein units (uncrosslinked, middle of chain) | periplasm | - | WP_008505450.1 | -
Murein lytic transglycosylase (murein4p4p) (periplasm) | Two linked disacharide tetrapeptide murein units (uncrosslinked, middle of chain) → 2 N-Acetyl-D-glucosamine(anhydrous)N-Acetylmuramyl-tetrapeptide | periplasm | - | WP_008509130.1 | -
Murein L,D-endopeptidase (murein5px3p) (periplasm) | H2O + Two disacharide linked murein units, pentapeptide corsslinked tripeptide (A2pm->A2pm) (middle of chain) → Two linked disacharide pentapeptide and tripeptide murein units (uncrosslinked, middle of chain) | periplasm | - | WP_008503738.1 or WP_008505200.1 or WP_008505719.1 or WP_008506008.1 or WP_008509126.1 or WP_008510659.1 or WP_008511322.1 or WP_008511568.1 or WP_083839402.1 | -
Murein lytic transglycosylase (murein4p3p) (periplasm) | Two linked disacharide tetrapeptide and tripeptide murein units (uncrosslinked, middle of chain) → N-Acetyl-D-glucosamine(anhydrous)N-Acetylmuramyl-tripeptide + N-Acetyl-D-glucosamine(anhydrous)N-Acetylmuramyl-tetrapeptide | periplasm | - | WP_008509130.1 | -
GlcNAc-anhMurNAc tripeptide transport in via proton symport (periplasm) | N-Acetyl-D-glucosamine(anhydrous)N-Acetylmuramyl-tripeptide [periplasm] + H+ [periplasm] → N-Acetyl-D-glucosamine(anhydrous)N-Acetylmuramyl-tripeptide [cytosol] + H+ [cytosol] | several | - | - | -
Murein lytic transglycosylase (murein3p3p) (periplasm) | Two linked disacharide tripeptide murein units (uncrosslinked, middle of chain) → 2 N-Acetyl-D-glucosamine(anhydrous)N-Acetylmuramyl-tripeptide | periplasm | - | WP_008509130.1 | -

Genes: WP_008508168.1, WP_008512343.1, WP_008506972.1, WP_050982204.1, WP_008507061.1, WP_008509534.1, WP_008505450.1, WP_008503738.1, WP_008505200.1, WP_008505719.1, WP_008506008.1, WP_008509126.1, WP_008510659.1, WP_008511322.1, WP_008511568.1, WP_083839402.1, WP_008509130.1, WP_008510423.1

Subsystem: Murein Recycling